Regulon: 676716648 targets
Species: Sisymbrium irio
Database: PlantRegMap
Method: promoter scan with the factor's binding motif, no further support

Genes with the motif in their promoter (751):
676696222, 676696390, 676697070, 676697284, 676697326, 676697736, 676698148, 676698268, 676698424, 676698648, 676698912, 676699166, 676699346, 676699458, 676699542, 676699606, 676699650, 676699774, 676699990, 676700082, 676700120, 676700328, 676700412, 676700480, 676700606,
676700870, 676700884, 676700954, 676701042, 676701166, 676701212, 676701452, 676701552, 676701606, 676701656, 676702058, 676702232, 676702296, 676702320, 676702342, 676702392, 676702920, 676702984, 676702990, 676703008, 676703014, 676703112, 676703170, 676703258, 676703434,
676703530, 676703678, 676704034, 676704216, 676704218, 676704302, 676704312, 676704334, 676704506, 676704516, 676704582, 676704636, 676704690, 676704702, 676704866, 676704912, 676705332, 676705352, 676705474, 676705546, 676705586, 676705590, 676705730, 676705760, 676705852,
676705898, 676705926, 676706206, 676706246, 676706570, 676706696, 676706710, 676706796, 676706878, 676706932, 676707052, 676707082, 676707226, 676707248, 676707270, 676707298, 676707378, 676707414, 676707418, 676707504, 676707624, 676707662, 676707706, 676707752, 676708070,
676708330, 676708336, 676708404, 676708570, 676708626, 676708728, 676708734, 676708862, 676708892, 676708922, 676709026, 676709266, 676709320, 676709532, 676709556, 676709648, 676710348, 676710486, 676710730, 676710928, 676711028, 676711062, 676711068, 676711132, 676711160,
676711166, 676711186, 676711208, 676711226, 676711260, 676711686, 676711862, 676711864, 676712050, 676712184, 676713004, 676713222, 676713298, 676713380, 676713386, 676713494, 676713618, 676713620, 676713670, 676713672, 676713746, 676713830, 676713910, 676713912, 676713916,
676713932, 676714260, 676714330, 676714450, 676714640, 676715018, 676715160, 676715254, 676715260, 676715512, 676715534, 676715628, 676715640, 676715650, 676715678, 676715738, 676715764, 676715838, 676716030, 676716232, 676716328, 676716358, 676716430, 676716438, 676716466,
676716522, 676717130, 676717554, 676717584, 676718016, 676718604, 676718610, 676718656, 676718754, 676718768, 676718828, 676719110, 676719134, 676719158, 676719214, 676719360, 676719404, 676719644, 676719798, 676719912, 676719978, 676720598, 676720640, 676720848, 676720886,
676720972, 676721006, 676721316, 676721398, 676721612, 676721836, 676722464, 676722568, 676722620, 676722684, 676722816, 676722818, 676722840, 676722866, 676722974, 676723028, 676723058, 676723314, 676723568, 676723876, 676724040, 676724184, 676724258, 676724260, 676724440,
676724738, 676724844, 676724878, 676724924, 676725060, 676725064, 676725098, 676725214, 676725424, 676725730, 676725738, 676725794, 676726040, 676726086, 676726314, 676726366, 676726538, 676726712, 676727048, 676727068, 676727088, 676727124, 676727672, 676727758, 676727892,
676728110, 676728152, 676728592, 676728700, 676729022, 676729024, 676729538, 676729646, 676729720, 676729926, 676730226, 676730566, 676730596, 676730634, 676730838, 676731338, 676731410, 676731434, 676731612, 676731630, 676731660, 676731676, 676731766, 676731936, 676732174,
676732200, 676732298, 676732750, 676732918, 676732928, 676732952, 676733488, 676733546, 676733788, 676733862, 676733888, 676734014, 676734158, 676734264, 676734340, 676734418, 676734434, 676734448, 676734784, 676735104, 676735244, 676735390, 676735474, 676735574, 676735634,
676735736, 676735812, 676735942, 676736026, 676736218, 676736222, 676736360, 676736410, 676736846, 676737118, 676737220, 676737476, 676737552, 676737566, 676737582, 676737584, 676737638, 676737888, 676737902, 676738120, 676738166, 676738232, 676738420, 676738968, 676739272,
676739460, 676739502, 676739566, 676739830, 676739842, 676739904, 676739906, 676739942, 676739998, 676740048, 676740134, 676740182, 676740274, 676740368, 676740434, 676740570, 676740948, 676741114, 676741222, 676741266, 676741620, 676741902, 676742222, 676742408, 676742564,
676742600, 676742612, 676742626, 676742690, 676742928, 676742938, 676743060, 676743554, 676743556, 676743752, 676743776, 676744012, 676744014, 676744038, 676744078, 676744298, 676744444, 676744552, 676744778, 676744984, 676745054, 676745396, 676745400, 676745460, 676745516,
676745608, 676745680, 676745866, 676746138, 676746308, 676746526, 676746656, 676746812, 676746828, 676747010, 676747012, 676747020, 676747168, 676747328, 676747440, 676747478, 676747580, 676747742, 676747792, 676748054, 676748114, 676748302, 676748724, 676748806, 676749100,
676749104, 676749156, 676749330, 676749430, 676749982, 676750154, 676750192, 676750198, 676750354, 676750552, 676750592, 676750740, 676750742, 676750818, 676750830, 676750880, 676750942, 676751040, 676751134, 676751174, 676751492, 676751772, 676751826, 676752146, 676752448,
676752526, 676753092, 676753556, 676753638, 676753696, 676753820, 676754140, 676754178, 676754214, 676754606, 676754798, 676754934, 676755002, 676755022, 676755430, 676755704, 676755752, 676755966, 676755968, 676755978, 676756202, 676756308, 676756336, 676756454, 676756520,
676756620, 676756938, 676756982, 676757078, 676757650, 676757814, 676757960, 676758370, 676758554, 676758568, 676758622, 676758704, 676759030, 676759360, 676759464, 676759494, 676759502, 676759506, 676759840, 676759944, 676759954, 676759956, 676760816, 676760996, 676761038,
676761042, 676761070, 676761164, 676761418, 676761562, 676761780, 676761800, 676761872, 676761994, 676762750, 676762776, 676762856, 676762864, 676763436, 676763520, 676763526, 676763538, 676763570, 676763786, 676763840, 676764116, 676764150, 676764166, 676764172, 676764208,
676764558, 676764656, 676764680, 676764696, 676764742, 676764784, 676764912, 676765016, 676765322, 676765494, 676765504, 676765576, 676766056, 676766104, 676766468, 676766586, 676766606, 676766700, 676766738, 676766936, 676767384, 676767408, 676767658, 676767846, 676768188,
676768376, 676768392, 676768394, 676768490, 676768502, 676768596, 676768744, 676768966, 676768982, 676769028, 676769068, 676769592, 676769720, 676769786, 676769794, 676769904, 676769914, 676769966, 676770044, 676770118, 676770150, 676770154, 676770194, 676770208, 676770316,
676770508, 676770712, 676770738, 676770742, 676770818, 676770838, 676770898, 676770984, 676771240, 676771254, 676771256, 676771568, 676771606, 676771622, 676771752, 676772002, 676772018, 676772214, 676772340, 676772440, 676772530, 676772608, 676772636, 676772640, 676772754,
676773074, 676773270, 676773330, 676773406, 676773416, 676773514, 676774038, 676774236, 676774266, 676774352, 676774480, 676774522, 676774764, 676774842, 676774868, 676774880, 676774912, 676774986, 676775114, 676775198, 676775236, 676775410, 676775706, 676776360, 676776430,
676776746, 676776748, 676776780, 676777030, 676777100, 676777550, 676777596, 676777598, 676777718, 676777728, 676777926, 676778068, 676778070, 676778072, 676778074, 676778152, 676778436, 676778544, 676778546, 676778698, 676778702, 676778724, 676778758, 676778792, 676778868,
676779010, 676779012, 676779136, 676779334, 676779472, 676779618, 676779672, 676779720, 676779762, 676779854, 676779860, 676779924, 676779928, 676779940, 676779942, 676780014, 676780026, 676780498, 676780558, 676780860, 676781082, 676782546, 676782628, 676782792, 676783180,
676783190, 676783192, 676783586, 676783740, 676783762, 676783800, 676783802, 676783988, 676784106, 676784610, 676784680, 676784862, 676784912, 676784932, 676784964, 676785008, 676785056, 676785170, 676785308, 676785448, 676785496, 676785898, 676785906, 676785908, 676785920,
676785928, 676785994, 676785996, 676786224, 676786562, 676786566, 676786698, 676786748, 676786894, 676787000, 676787050, 676787366, 676787874, 676787904, 676788078, 676788402, 676788582, 676788656, 676788692, 676788810, 676788848, 676789830, 676789832, 676789858, 676789872,
676789894, 676790174, 676790316, 676790340, 676790556, 676790692, 676790714, 676790778, 676790836, 676790906, 676790974, 676791170, 676791278, 676791578, 676791692, 676791694, 676791740, 676791780, 676791914, 676791916, 676791974, 676792052, 676792094, 676792138, 676792164,
676792342, 676792366, 676792508, 676792510, 676792562, 676792736, 676792844, 676793232, 676793342, 676793614, 676793626, 676793628, 676793826, 676793838, 676794046, 676794094, 676794132, 676794206, 676794268, 676794292, 676794296, 676794458, 676794674, 676794698, 676794952,
676795012
